EMBL GEMs Shewanella psychrophila WP2: Alanine and Aspartate Metabolism
Organism: Shewanella psychrophila WP2
10 reactions and 13 genes.
The model file names no subsystems; reactions are grouped by the subsystem or pathway that their identifiers have in BiGG, VMH, KEGG or MetaCyc, so a group may be only a fragment of its pathway.

reaction | equation | compartment | EC | gene rule | PMID
Alanine racemase | L-Alanine ⇌ D-Alanine | cytosol | 5.1.1.1 | WP_077755058.1 | -
D-Amino acid dehydrogenase | D-Alanine + FAD + H2O → FADH2 + Ammonium + Pyruvate | cytosol | 1.4.99.1 | WP_077751237.1 | -
L-alanine transaminase | 2-Oxoglutarate + L-Alanine ⇌ L-Glutamate + Pyruvate | cytosol | 2.6.1.2 | WP_077751315.1 or WP_077753397.1 | -
Aspartate transaminase | 2-Oxoglutarate + L-Aspartate ⇌ L-Glutamate + Oxaloacetate | cytosol | 2.6.1.1 | WP_077751430.1 or WP_077752938.1 or WP_077754178.1 | -
E L-alanine-alpha-keto acid aminotransferase | L-Alanine + Oxaloacetate ⇌ L-Aspartate + Pyruvate | cytosol | 2.6.1.12 | WP_077753333.1 | -
Asparagine synthase (glutamine-hydrolysing) | L-Aspartate + ATP + L-Glutamine + H2O → AMP + L-Asparagine + L-Glutamate + H+ + Diphosphate | cytosol | 6.3.5.4 | WP_077751006.1 | -
L-asparaginase | L-Asparagine + H2O → L-Aspartate + Ammonium | cytosol | 3.5.1.38 | WP_077755538.1 or WP_077755567.1 | -
L-aspartate oxidase | L-Aspartate + H2O + O2 → Hydrogen peroxide + Ammonium + Oxaloacetate | cytosol | 1.4.3.2 | WP_077752749.1 | -
L-aspartase | L-Aspartate → Fumarate + Ammonium | cytosol | 4.3.1.1 | WP_077755553.1 | -
L-asparaginase | L-Asparagine + H2O → L-Aspartate + Ammonium | periplasm | 3.5.1.38 | WP_077755538.1 | -

Genes: WP_077755058.1, WP_077751315.1, WP_077753397.1, WP_077755538.1, WP_077755567.1, WP_077751006.1, WP_077752749.1, WP_077755553.1, WP_077751430.1, WP_077752938.1, WP_077754178.1, WP_077753333.1, WP_077751237.1